Cytoskeleton in muscle cells - Plasmodium vivax
KEGG pathway pvx04820
Organism: Plasmodium vivax (Eukaryotes > Protists > Alveolates > Apicomplexans)
Derived from the reference map by orthology, which does not show that the pathway is active here.
Class: Cellular Processes > Cell motility

Genes:
* PVX_079825: F-actin capping protein, alpha subunit, putative [K10364]
* PVX_080370: f-actin capping protein beta subunit, putative [K10365]
* PVX_095015: enolase, putative [K01689; EC 4.2.1.11]
* PVX_082415: adenosine/AMP deaminase, putative [K01490; EC 3.5.4.6]
